Glycine biosynthesis in Bacteroides fluxus YIT 12057

Class: Amino-acid biosynthesis. Proteins placed by automatic annotation (unreviewed entries).

Sub-pathway: glycine from L-serine
Step 1 of 1: glycine hydroxymethyltransferase (EC 2.1.2.1). Genes: glyA (HMPREF9446_02613, F3PV39)
  (6R)-5,10-methylene-5,6,7,8-tetrahydrofolate + glycine + H2O = (6S)-5,6,7,8-tetrahydrofolate + L-serine [RHEA:15481]
